# alpha-Linolenic acid metabolism - Ischnura elegans (blue-tailed damselfly)
KEGG pathway iel00592
Organism: Ischnura elegans (blue-tailed damselfly) (Eukaryotes > Animals > Insects > other Insecta)
The steps and any description are KEGG's general ones. This genome's genes are matched to them by orthology.
Class: Metabolism > Lipid metabolism

Reactions:
* (9S,13S,15Z)-12-Oxo-10,11-dihydrophyto-15-enoate => OPC8-CoA. ATP + (9S,13S,15Z)-12-Oxo-10,11-dihydrophyto-15-enoate + CoA <=> AMP + Diphosphate + OPC8-CoA (R07887, EC 6.2.1.-). Catalysed by OPC-8:0 CoA ligase 1: LOC124162673 (124162673), LOC124162766 (124162766), LOC124162806 (124162806).
* OPC8-CoA => trans-2-Enoyl-OPC8-CoA. OPC8-CoA + FAD <=> trans-2-Enoyl-OPC8-CoA + FADH2 (R07888, EC 1.3.3.6). Catalysed by acyl-CoA oxidase: ACOX1 (124154036), LOC124158631 (124158631), LOC124158633 (124158633).
* OPC6-CoA => trans-2-Enoyl-OPC6-CoA. OPC6-CoA + FAD <=> trans-2-Enoyl-OPC6-CoA + FADH2 (R07892, EC 1.3.3.6). Catalysed by acyl-CoA oxidase: ACOX1, LOC124158631, LOC124158633.
* OPC4-CoA => trans-2-Enoyl-OPC4-CoA. OPC4-CoA + FAD <=> trans-2-Enoyl-OPC4-CoA + FADH2 (R07896, EC 1.3.3.6). Catalysed by acyl-CoA oxidase: ACOX1, LOC124158631, LOC124158633.
* Phosphatidylcholine => (9Z,12Z,15Z)-Octadecatrienoic acid. Phosphatidylcholine + H2O <=> 1-Acyl-sn-glycero-3-phosphocholine + (9Z,12Z,15Z)-Octadecatrienoic acid (R07859, EC 3.1.1.4). Catalysed by secretory phospholipase A2: LOC124155131 (124155131), LOC124156585 (124156585), LOC124158802 (124158802), LOC124153274 (124153274); cytosolic phospholipase A2: LOC124165205 (124165205); calcium-independent phospholipase A2: LOC124157327 (124157327).
